Organism: Chenopodium quinoa
Source: MapMan bin assignment (MapMan store resource 546)

TFC cofactors (13):
aur62029060-ra, aur62044221-ra, aur62013210-ra, aur62030641-ra, aur62024898-ra, aur62013659-ra, aur62028624-ra, aur62010214-ra, aur62004186-ra, aur62008049-ra, aur62032907-ra, aur62033954-ra, aur62023888-ra

Cofactor (2):
aur62004056-ra, aur62007570-ra

MapMan bin: Cytoskeleton organisation > actin and tubulin folding > post-CCT Tubulin folding pathway
Identifier: 20.3.3
Parent bin: Cytoskeleton organisation > actin and tubulin folding
Child terms with annotated genes: Cytoskeleton organisation > actin and tubulin folding > post-CCT Tubulin folding pathway > TFC tubulin folding cofactors (13); Cytoskeleton organisation > actin and tubulin folding > post-CCT Tubulin folding pathway > tubulin folding cofactor (ARL2) (2)
